Glycerophospholipid metabolism in Alteribacillus iranensis DSM 23995
Subsystem of EMBL GEMs Alteribacillus iranensis DSM 23995, a genome-scale metabolic model of Alteribacillus iranensis DSM 23995. It holds 81 reactions and 11 genes.
The model file names no subsystems; reactions are grouped by the subsystem or pathway that their identifiers have in BiGG, VMH, KEGG or MetaCyc, so a group may be only a fragment of its pathway.

1. Acyl-(acyl carrier protein):phosphate acyltransferase (C12:0)
   Dodecanoyl-ACP (n-C12:0ACP) + H+ + Phosphate -> Acyl carrier protein + Dodecanoly-phosphate (n-C12:0)  (cytosol)
   Genes: WP_091657904.1

2. Acyl-phosphate:glycerol-3-phosphate acyltransferase (C12:0)
   Dodecanoly-phosphate (n-C12:0) + Glycerol 3-phosphate -> 1-dodecanoyl-sn-glycerol 3-phosphate + H+ + Phosphate  (cytosol)
   Genes: WP_091656583.1

3. 1-tetradecanoyl-sn-glycerol 3-phosphate O-acyltransferase (n-C12:0), EC 2.3.1.51
   1-dodecanoyl-sn-glycerol 3-phosphate + Dodecanoyl-ACP (n-C12:0ACP) -> Acyl carrier protein + 1,2-didodecanoyl-sn-glycerol 3-phosphate  (cytosol)

4. CDP-diacylglycerol synthetase (n-C12:0), EC 2.7.7.41
   CTP + H+ + 1,2-didodecanoyl-sn-glycerol 3-phosphate -> CDP-1,2-didodecanoylglycerol + Diphosphate  (cytosol)
   Genes: WP_091659944.1

5. Phosphatidylserine syntase (n-C12:0), EC 2.7.8.8
   CDP-1,2-didodecanoylglycerol + L-Serine -> CMP + H+ + Phosphatidylserine (didodecanoyl, n-C12:0)  (cytosol)

6. Phosphatidylserine decarboxylase (n-C12:0), EC 4.1.1.65
   H+ + Phosphatidylserine (didodecanoyl, n-C12:0) -> CO2 + Phosphatidylethanolamine (didodecanoyl, n-C12:0)  (cytosol)

7. Acyl-(acyl carrier protein):phosphate acyltransferase (C14:0)
   H+ + Myristoyl-ACP (n-C14:0ACP) + Phosphate -> Acyl carrier protein + Tetradecanoyl-phosphate (n-C14:0)  (cytosol)
   Genes: WP_091657904.1

8. Acyl-phosphate:glycerol-3-phosphate acyltransferase (C14:0)
   Glycerol 3-phosphate + Tetradecanoyl-phosphate (n-C14:0) -> 1-tetradecanoyl-sn-glycerol 3-phosphate + H+ + Phosphate  (cytosol)
   Genes: WP_091656583.1

9. 1-tetradecanoyl-sn-glycerol 3-phosphate O-acyltransferase (n-C14:0), EC 2.3.1.51
   1-tetradecanoyl-sn-glycerol 3-phosphate + Myristoyl-ACP (n-C14:0ACP) -> Acyl carrier protein + 1,2-ditetradecanoyl-sn-glycerol 3-phosphate  (cytosol)

10. CDP-diacylglycerol synthetase (n-C14:0), EC 2.7.7.41
   CTP + H+ + 1,2-ditetradecanoyl-sn-glycerol 3-phosphate -> CDP-1,2-ditetradecanoylglycerol + Diphosphate  (cytosol)
   Genes: WP_091659944.1

11. Phosphatidylserine syntase (n-C14:0)
   CDP-1,2-ditetradecanoylglycerol + L-Serine -> CMP + H+ + Phosphatidylserine (ditetradecanoyl, n-C14:0)  (cytosol)

12. Phosphatidylserine decarboxylase (n-C14:0)
   H+ + Phosphatidylserine (ditetradecanoyl, n-C14:0) -> CO2 + Phosphatidylethanolamine (ditetradecanoyl, n-C14:0)  (cytosol)

13. Acyl-(acyl carrier protein):phosphate acyltransferase (C14:1)
   H+ + Phosphate + Cis-tetradec-7-enoyl-[acyl-carrier protein] (n-C14:1) -> Acyl carrier protein + Tetradecanoyl-phosphate (n-C14:1)  (cytosol)
   Genes: WP_091657904.1

14. Acylphosphatase (C14:1)
   H2O + Tetradecanoyl-phosphate (n-C14:1) -> 2 H+ + Phosphate + Tetradecenoate (n-C14:1)  (cytosol)

15. 2-acyl-glycerophospho-ethanolamine acyltransferase (n-C14:1)
   2-Acyl-sn-glycero-3-phosphoethanolamine (n-C14:1) + ATP + Tetradecenoate (n-C14:1) -> AMP + Phosphatidylethanolamine (ditetradec-7-enoyl, n-C14:1) + Diphosphate  (cytosol)

16. Acyl-(acyl carrier protein):phosphate acyltransferase (C16:0)
   H+ + Palmitoyl-ACP (n-C16:0ACP) + Phosphate -> Acyl carrier protein + Hexadecanoyl-phosphate (n-C16:0)  (cytosol)
   Genes: WP_091657904.1

17. Acyl-phosphate:glycerol-3-phosphate acyltransferase (C16:0)
   Glycerol 3-phosphate + Hexadecanoyl-phosphate (n-C16:0) -> 1-hexadecanoyl-sn-glycerol 3-phosphate + H+ + Phosphate  (cytosol)
   Genes: WP_091656583.1

18. 1-hexadecanoyl-sn-glycerol 3-phosphate O-acyltransferase (n-C16:0), EC 2.3.1.51
   1-hexadecanoyl-sn-glycerol 3-phosphate + Palmitoyl-ACP (n-C16:0ACP) -> Acyl carrier protein + 1,2-dihexadecanoyl-sn-glycerol 3-phosphate  (cytosol)
   Genes: WP_091656576.1

19. CDP-diacylglycerol synthetase (n-C16:0), EC 2.7.7.41
   CTP + H+ + 1,2-dihexadecanoyl-sn-glycerol 3-phosphate -> CDP-1,2-dihexadecanoylglycerol + Diphosphate  (cytosol)
   Genes: WP_091659944.1

20. Phosphatidylglycerol synthase (n-C16:0), EC 2.7.8.5
   CDP-1,2-dihexadecanoylglycerol + Glycerol 3-phosphate -> CMP + H+ + Phosphatidylglycerophosphate (dihexadecanoyl, n-C16:0)  (cytosol)

21. Phosphatidylserine syntase (n-C16:0), EC 2.7.8.8
   CDP-1,2-dihexadecanoylglycerol + L-Serine -> CMP + H+ + Phosphatidylserine (dihexadecanoyl, n-C16:0)  (cytosol)

22. Phosphatidylserine decarboxylase (n-C16:0), EC 4.1.1.65
   H+ + Phosphatidylserine (dihexadecanoyl, n-C16:0) -> CO2 + Phosphatidylethanolamine (dihexadecanoyl, n-C16:0)  (cytosol)

23. Acyl-(acyl carrier protein):phosphate acyltransferase (C16:1)
   H+ + Cis-hexadec-9-enoyl-[acyl-carrier protein] (n-C16:1) + Phosphate -> Acyl carrier protein + Hexadecanoyl-phosphate (n-C16:1)  (cytosol)
   Genes: WP_091657904.1

24. Acyl-phosphate:glycerol-3-phosphate acyltransferase (C16:1)
   Glycerol 3-phosphate + Hexadecanoyl-phosphate (n-C16:1) -> 1-hexadec-9-enoyl-sn-glycerol 3-phosphate + H+ + Phosphate  (cytosol)
   Genes: WP_091656583.1

25. 1-hexadec-7-enoyl-sn-glycerol 3-phosphate O-acyltransferase (n-C16:1), EC 2.3.1.51
   1-hexadec-9-enoyl-sn-glycerol 3-phosphate + Cis-hexadec-9-enoyl-[acyl-carrier protein] (n-C16:1) -> Acyl carrier protein + 1,2-dihexadec-9-enoyl-sn-glycerol 3-phosphate  (cytosol)
   Genes: WP_091656576.1

26. CDP-diacylglycerol synthetase (n-C16:1), EC 2.7.7.41
   CTP + H+ + 1,2-dihexadec-9-enoyl-sn-glycerol 3-phosphate -> CDP-1,2-dihexadec-9-enoylglycerol + Diphosphate  (cytosol)
   Genes: WP_091659944.1

27. Phosphatidylglycerol synthase (n-C16:1), EC 2.7.8.5
   CDP-1,2-dihexadec-9-enoylglycerol + Glycerol 3-phosphate -> CMP + H+ + Phosphatidylglycerophosphate (dihexadec-9-enoyl, n-C16:1)  (cytosol)

28. Phosphatidylserine syntase (n-C16:1), EC 2.7.8.8
   CDP-1,2-dihexadec-9-enoylglycerol + L-Serine -> CMP + H+ + Phosphatidylserine (dihexadec-9-enoyl, n-C16:1)  (cytosol)

29. Phosphatidylserine decarboxylase (n-C16:1), EC 4.1.1.65
   H+ + Phosphatidylserine (dihexadec-9-enoyl, n-C16:1) -> CO2 + Phosphatidylethanolamine (dihexadec-9enoyl, n-C16:1)  (cytosol)

30. Acyl-(acyl carrier protein):phosphate acyltransferase (C18:0)
   H+ + Octadecanoyl-ACP (n-C18:0ACP) + Phosphate -> Acyl carrier protein + Octadecanoyl-phosphate (n-C18:0)  (cytosol)
   Genes: WP_091657904.1

31. Acyl-phosphate:glycerol-3-phosphate acyltransferase (C18:0)
   Glycerol 3-phosphate + Octadecanoyl-phosphate (n-C18:0) -> 1-octadecanoyl-sn-glycerol 3-phosphate + H+ + Phosphate  (cytosol)
   Genes: WP_091656583.1

32. 1-octadecanoyl-sn-glycerol 3-phosphate O-acyltransferase (n-C18:0), EC 2.3.1.51
   1-octadecanoyl-sn-glycerol 3-phosphate + Octadecanoyl-ACP (n-C18:0ACP) -> Acyl carrier protein + 1,2-dioctadecanoyl-sn-glycerol 3-phosphate  (cytosol)
   Genes: WP_091656576.1

33. CDP-diacylglycerol synthetase (n-C18:0), EC 2.7.7.41
   CTP + H+ + 1,2-dioctadecanoyl-sn-glycerol 3-phosphate -> CDP-1,2-dioctadecanoylglycerol + Diphosphate  (cytosol)
   Genes: WP_091659944.1

34. Phosphatidylserine syntase (n-C18:0), EC 2.7.8.8
   CDP-1,2-dioctadecanoylglycerol + L-Serine -> CMP + H+ + Phosphatidylserine (dioctadecanoyl, n-C18:0)  (cytosol)

35. Phosphatidylserine decarboxylase (n-C18:0), EC 4.1.1.65
   H+ + Phosphatidylserine (dioctadecanoyl, n-C18:0) -> CO2 + Phosphatidylethanolamine (dioctadecanoyl, n-C18:0)  (cytosol)

36. Acyl-(acyl carrier protein):phosphate acyltransferase (C18:1)
   H+ + Cis-octadec-11-enoyl-[acyl-carrier protein] (n-C18:1) + Phosphate -> Acyl carrier protein + Octadecanoyl-phosphate (n-C18:1)  (cytosol)
   Genes: WP_091657904.1

37. Acyl-phosphate:glycerol-3-phosphate acyltransferase (C18:1)
   Glycerol 3-phosphate + Octadecanoyl-phosphate (n-C18:1) -> 1-octadec-11-enoyl-sn-glycerol 3-phosphate + H+ + Phosphate  (cytosol)
   Genes: WP_091656583.1

38. 1-octadec-7-enoyl-sn-glycerol 3-phosphate O-acyltransferase (n-C18:1), EC 2.3.1.51
   1-octadec-11-enoyl-sn-glycerol 3-phosphate + Cis-octadec-11-enoyl-[acyl-carrier protein] (n-C18:1) -> Acyl carrier protein + 1,2-dioctadec-11-enoyl-sn-glycerol 3-phosphate  (cytosol)
   Genes: WP_091656576.1

39. CDP-diacylglycerol synthetase (n-C18:1), EC 2.7.7.41
   CTP + H+ + 1,2-dioctadec-11-enoyl-sn-glycerol 3-phosphate -> CDP-1,2-dioctadec-11-enoylglycerol + Diphosphate  (cytosol)
   Genes: WP_091659944.1

40. Phosphatidylserine syntase (n-C18:1), EC 2.7.8.8
   CDP-1,2-dioctadec-11-enoylglycerol + L-Serine -> CMP + H+ + Phosphatidylserine (dioctadec-11-enoyl, n-C18:1)  (cytosol)

41. Phosphatidylserine decarboxylase (n-C18:1), EC 4.1.1.65
   H+ + Phosphatidylserine (dioctadec-11-enoyl, n-C18:1) -> CO2 + Phosphatidylethanolamine (dioctadec-11-enoyl, n-C18:1)  (cytosol)

42. Lysophospholipase L2 (2-acylglycerophosphotidate, n-C12:0), EC 3.1.1.5
   2-dodecanoyl-sn-glycerol 3-phosphate + H2O -> Dodecanoate (n-C12:0) + Glycerol 3-phosphate + 2 H+  (cytosol)

43. Glycerol-3-phosphate acyltransferase (C12:0), EC 2.3.1.15
   Dodecanoyl-ACP (n-C12:0ACP) + Glycerol 3-phosphate -> 1-dodecanoyl-sn-glycerol 3-phosphate + Acyl carrier protein  (cytosol)
   Genes: WP_091657904.1

44. Glycerol-3-phosphate acyltransferase (C14:0), EC 2.3.1.15
   Glycerol 3-phosphate + Myristoyl-ACP (n-C14:0ACP) -> 1-tetradecanoyl-sn-glycerol 3-phosphate + Acyl carrier protein  (cytosol)
   Genes: WP_091657904.1

45. Glycerol-3-phosphate acyltransferase (C16:0), EC 2.3.1.15
   Glycerol 3-phosphate + Palmitoyl-ACP (n-C16:0ACP) -> 1-hexadecanoyl-sn-glycerol 3-phosphate + Acyl carrier protein  (cytosol)
   Genes: WP_091656583.1 or WP_091657904.1

46. Glycerol-3-phosphate acyltransferase (C16:1), EC 2.3.1.15
   Glycerol 3-phosphate + Cis-hexadec-9-enoyl-[acyl-carrier protein] (n-C16:1) -> 1-hexadec-9-enoyl-sn-glycerol 3-phosphate + Acyl carrier protein  (cytosol)
   Genes: WP_091656583.1 or WP_091657904.1

47. Glycerol-3-phosphate acyltransferase (C18:0), EC 2.3.1.15
   Glycerol 3-phosphate + Octadecanoyl-ACP (n-C18:0ACP) -> 1-octadecanoyl-sn-glycerol 3-phosphate + Acyl carrier protein  (cytosol)
   Genes: WP_091656583.1 or WP_091657904.1

48. Glycerol-3-phosphate acyltransferase (C18:1), EC 2.3.1.15
   Glycerol 3-phosphate + Cis-octadec-11-enoyl-[acyl-carrier protein] (n-C18:1) -> 1-octadec-11-enoyl-sn-glycerol 3-phosphate + Acyl carrier protein  (cytosol)
   Genes: WP_091656583.1 or WP_091657904.1

49. Glycerol-3-phosphate dehydrogenase (NAD), EC 1.1.1.94
   Glycerol 3-phosphate + NAD+ <-> Dihydroxyacetone phosphate + H+ + NADH  (cytosol)
   Genes: WP_091656586.1 or WP_091660346.1

50. Glycerol 3 phosphate dehydrogenase  menaquinone 7
   Glycerol 3-phosphate + Menaquinone 7 -> Dihydroxyacetone phosphate + Menaquinol 7  (cytosol)
   Genes: WP_091659769.1

51. Lysophospholipase L2 (2-acylglycerophosphotidate, n-C14:0), EC 3.1.1.5
   2-tetradecanoyl-sn-glycerol 3-phosphate + H2O -> Glycerol 3-phosphate + 2 H+ + Tetradecanoate (n-C14:0)  (cytosol)

52. Lysophospholipase L2 (2-acylglycerophosphotidate, n-C16:1)
   2-hexadec-9-enoyl-sn-glycerol 3-phosphate + H2O -> Glycerol 3-phosphate + 2 H+ + Hexadecenoate (n-C16:1)  (cytosol)

53. Lysophospholipase L2 (2-acylglycerophosphotidate, n-C18:0), EC 3.1.1.5
   2-octadecanoyl-sn-glycerol 3-phosphate + H2O -> Glycerol 3-phosphate + 2 H+ + Octadecanoate (n-C18:0)  (cytosol)

54. Lysophospholipase L2 (2-acylglycerophosphotidate, n-C18:1)
   2-octadec-11-enoyl-sn-glycerol 3-phosphate + H2O -> Glycerol 3-phosphate + 2 H+ + Octadecenoate (n-C18:1)  (cytosol)

55. Lysophospholipase L2 (2-acylglycerophosphoethanolamine, n-C12:0)
   2-Acyl-sn-glycero-3-phosphoethanolamine (n-C12:0) + H2O -> Dodecanoate (n-C12:0) + Sn-Glycero-3-phosphoethanolamine + H+  (cytosol)

56. Glycerophosphodiester phosphodiesterase (Glycerophosphoethanolamine), EC 3.1.4.46
   Sn-Glycero-3-phosphoethanolamine + H2O -> Ethanolamine + Glycerol 3-phosphate + H+  (cytosol)
   Genes: WP_091661283.1 or WP_091661768.1 or WP_091662956.1

57. Lysophospholipase L2 (2-acylglycerophosphoethanolamine, n-C14:0)
   2-Acyl-sn-glycero-3-phosphoethanolamine (n-C14:0) + H2O -> Sn-Glycero-3-phosphoethanolamine + H+ + Tetradecanoate (n-C14:0)  (cytosol)

58. Lysophospholipase L2 (2-acylglycerophosphoethanolamine, n-C16:0), EC 3.1.1.5
   2-Acyl-sn-glycero-3-phosphoethanolamine (n-C16:0) + H2O -> Sn-Glycero-3-phosphoethanolamine + H+ + Hexadecanoate (n-C16:0)  (cytosol)
   Genes: WP_091663094.1

59. 2-acyl-glycerophospho-glycerol acyltransferase (n-C16:0)
   2-Acyl-sn-glycero-3-phosphoglycerol (n-C16:0) + ATP + Hexadecanoate (n-C16:0) -> AMP + Phosphatidylglycerol (dihexadecanoyl, n-C16:0) + Diphosphate  (cytosol)

60. Lysophospholipase L2 (2-acylglycerophosphoethanolamine, n-C16:1)
   2-Acyl-sn-glycero-3-phosphoethanolamine (n-C16:1) + H2O -> Sn-Glycero-3-phosphoethanolamine + H+ + Hexadecenoate (n-C16:1)  (cytosol)

61. Lysophospholipase L2 (2-acylglycerophosphoethanolamine, n-C18:0), EC 3.1.1.5
   2-Acyl-sn-glycero-3-phosphoethanolamine (n-C18:0) + H2O -> Sn-Glycero-3-phosphoethanolamine + H+ + Octadecanoate (n-C18:0)  (cytosol)
   Genes: WP_091663094.1

62. Lysophospholipase L2 (2-acylglycerophosphoethanolamine, n-C18:1)
   2-Acyl-sn-glycero-3-phosphoethanolamine (n-C18:1) + H2O -> Sn-Glycero-3-phosphoethanolamine + H+ + Octadecenoate (n-C18:1)  (cytosol)

63. Lysophospholipase L2 (2-acylglycerophosphoglycerol, n-C16:0)
   2-Acyl-sn-glycero-3-phosphoglycerol (n-C16:0) + H2O -> Glycerophosphoglycerol + H+ + Hexadecanoate (n-C16:0)  (cytosol)

64. Glycerophosphodiester phosphodiesterase (Glycerophosphoglycerol), EC 3.1.4.46
   Glycerophosphoglycerol + H2O -> Glycerol + Glycerol 3-phosphate + H+  (cytosol)
   Genes: WP_091661283.1 or WP_091661768.1

65. Phosphatidylglycerol phosphate phosphatase (periplasm, n-C16:0), EC 3.1.3.27
   H2O + Phosphatidylglycerophosphate (dihexadecanoyl, n-C16:0) -> Phosphatidylglycerol (dihexadecanoyl, n-C16:0) + Phosphate  (periplasm)

66. Phospholipase A1 (phosphatidylglycerol, n-C16:0) (periplasm)
   H2O + Phosphatidylglycerol (dihexadecanoyl, n-C16:0) -> 2-Acyl-sn-glycero-3-phosphoglycerol (n-C16:0) + H+ + Hexadecanoate (n-C16:0)  (periplasm)

67. Phosphatidylglycerol phosphate phosphatase (periplasm, n-C16:1), EC 3.1.3.27
   H2O + Phosphatidylglycerophosphate (dihexadec-9-enoyl, n-C16:1) -> Phosphatidylglycerol (dihexadec-9-enoyl, n-C16:1) + Phosphate  (periplasm)

68. Cardiolipin synthase (periplasmic, n-C16:1)
   2 Phosphatidylglycerol (dihexadec-9-enoyl, n-C16:1) <-> Cardiolipin (tetrahexadec-9-enoyl, n-C16:1) + Glycerol  (periplasm)

69. Cardiolipin hydrolase (periplasm, n-C16:1)
   Cardiolipin (tetrahexadec-9-enoyl, n-C16:1) + H2O -> H+ + 1,2-dihexadec-9-enoyl-sn-glycerol 3-phosphate + Phosphatidylglycerol (dihexadec-9-enoyl, n-C16:1)  (periplasm)

70. Phospholipase A1 (phosphatidate, n-C16:1) (periplasm)
   H2O + 1,2-dihexadec-9-enoyl-sn-glycerol 3-phosphate -> 2-hexadec-9-enoyl-sn-glycerol 3-phosphate + Hexadecenoate (n-C16:1)  (periplasm)

71. Phospholipase A1 (phosphatidate, n-C12:0) (periplasm), EC 3.1.1.32
   H2O + 1,2-didodecanoyl-sn-glycerol 3-phosphate -> 2-dodecanoyl-sn-glycerol 3-phosphate + Dodecanoate (n-C12:0)  (periplasm)

72. Phospholipase A1 (phosphatidate, n-C14:0) (periplasm), EC 3.1.1.32
   H2O + 1,2-ditetradecanoyl-sn-glycerol 3-phosphate -> 2-tetradecanoyl-sn-glycerol 3-phosphate + Tetradecanoate (n-C14:0)  (periplasm)

73. Phospholipase A1 (phosphatidate, n-C18:0) (periplasm), EC 3.1.1.32
   H2O + 1,2-dioctadecanoyl-sn-glycerol 3-phosphate -> 2-octadecanoyl-sn-glycerol 3-phosphate + Octadecanoate (n-C18:0)  (periplasm)

74. Phospholipase A1 (phosphatidate, n-C18:1) (periplasm)
   H2O + 1,2-dioctadec-11-enoyl-sn-glycerol 3-phosphate -> 2-octadec-11-enoyl-sn-glycerol 3-phosphate + Octadecenoate (n-C18:1)  (periplasm)

75. Phospholipase A1 (phosphatidylethanolamine, n-C12:0) (periplasm)
   H2O + Phosphatidylethanolamine (didodecanoyl, n-C12:0) -> 2-Acyl-sn-glycero-3-phosphoethanolamine (n-C12:0) + Dodecanoate (n-C12:0) + H+  (periplasm)

76. Phospholipase A1 (phosphatidylethanolamine, n-C14:0) (periplasm)
   H2O + Phosphatidylethanolamine (ditetradecanoyl, n-C14:0) -> 2-Acyl-sn-glycero-3-phosphoethanolamine (n-C14:0) + H+ + Tetradecanoate (n-C14:0)  (periplasm)

77. Phospholipase A1 (phosphatidylethanolamine, n-C14:1) (periplasm)
   H2O + Phosphatidylethanolamine (ditetradec-7-enoyl, n-C14:1) -> 2-Acyl-sn-glycero-3-phosphoethanolamine (n-C14:1) + H+ + Tetradecenoate (n-C14:1)  (periplasm)

78. Phospholipase A1 (phosphatidylethanolamine, n-C16:0) (periplasm), EC 3.1.1.32
   H2O + Phosphatidylethanolamine (dihexadecanoyl, n-C16:0) -> 2-Acyl-sn-glycero-3-phosphoethanolamine (n-C16:0) + H+ + Hexadecanoate (n-C16:0)  (periplasm)

79. Phospholipase A1 (phosphatidylethanolamine, n-C16:1) (periplasm)
   H2O + Phosphatidylethanolamine (dihexadec-9enoyl, n-C16:1) -> 2-Acyl-sn-glycero-3-phosphoethanolamine (n-C16:1) + H+ + Hexadecenoate (n-C16:1)  (periplasm)

80. Phospholipase A1 (phosphatidylethanolamine, n-C18:0) (periplasm), EC 3.1.1.32
   H2O + Phosphatidylethanolamine (dioctadecanoyl, n-C18:0) -> 2-Acyl-sn-glycero-3-phosphoethanolamine (n-C18:0) + H+ + Octadecanoate (n-C18:0)  (periplasm)

81. Phospholipase A1 (phosphatidylethanolamine, n-C18:1) (periplasm)
   H2O + Phosphatidylethanolamine (dioctadec-11-enoyl, n-C18:1) -> 2-Acyl-sn-glycero-3-phosphoethanolamine (n-C18:1) + H+ + Octadecenoate (n-C18:1)  (periplasm)

Genes: WP_091657904.1, WP_091656576.1, WP_091656583.1, WP_091659944.1, WP_091656586.1, WP_091660346.1, WP_091659769.1, WP_091661283.1, WP_091661768.1, WP_091662956.1, WP_091663094.1